Organism: Chara braunii
Source: MapMan bin assignment (PLAZA 5.0)

Component COP1 (1):
CBR_g23784

MapMan bin: External stimuli response > light > red/far red light > substrate adaptor module of CUL4-DDB1 ubiquitin ligase complex
Identifier: 26.1.1.3
Parent bin: External stimuli response > light > red/far red light
Child terms with annotated genes: External stimuli response > light > red/far red light > substrate adaptor module of CUL4-DDB1 ubiquitin ligase complex > component COP1 (1)
